Carbon fixation pathways in prokaryotes - Yimella sp. cx-51
KEGG pathway yim00720
Organism: Yimella sp. cx-51 (Prokaryotes > Bacteria > Actinomycetota > Yimella)
Projected from a reference pathway through KEGG orthologs, so not all of it need apply to this organism.
Class: Metabolism > Energy metabolism

[Phosphate acetyltransferase-acetate kinase pathway, acetyl-CoA => acetate (module M00579, complete in this genome)]
Step 1: Acetyl-CoA <=> Acetyl phosphate. Acetyl-CoA + Orthophosphate <=> CoA + Acetyl phosphate (R00230, EC 2.3.1.8). Catalysed by phosphate acetyltransferase: pta (J5M86_01020).
Step 2: Acetyl phosphate <=> Acetate. ATP + Acetate <=> ADP + Acetyl phosphate (R00315, EC 2.7.2.1). Catalysed by acetate kinase: J5M86_01015.

[Reductive citrate cycle (Arnon-Buchanan cycle) (module M00173, partly present)]
Step 1: Acetyl-CoA => Pyruvate. 2 Reduced ferredoxin + Acetyl-CoA + CO2 + 2 H+ <=> 2 Oxidized ferredoxin + Pyruvate + CoA (R01196, EC 1.2.7.11). Catalysed by 2-oxoglutarate/2-oxoacid ferredoxin oxidoreductase subunit alpha: J5M86_02735; 2-oxoglutarate/2-oxoacid ferredoxin oxidoreductase subunit beta: J5M86_02730.
Step 2: Pyruvate => Phosphoenolpyruvate. ATP + Pyruvate + H2O <=> AMP + Phosphoenolpyruvate + Orthophosphate (R00199, EC 2.7.9.2). Catalysed by pyruvate, water dikinase: ppsA (J5M86_11860).
Step 3: Phosphoenolpyruvate => Oxaloacetate. Orthophosphate + Oxaloacetate <=> H2O + Phosphoenolpyruvate + CO2 (R00345, EC 4.1.1.31). Catalysed by phosphoenolpyruvate carboxylase: ppc (J5M86_13805).
Step 4: Oxaloacetate => (S)-Malate. (S)-Malate + NAD+ <=> Oxaloacetate + NADH + H+ (R00342, EC 1.1.1.37). Catalysed by malate dehydrogenase: J5M86_03680.
Step 5: (S)-Malate <=> Fumarate. (S)-Malate <=> Fumarate + H2O (R01082, EC 4.2.1.2). Catalysed by fumarate hydratase, class I: J5M86_11490; fumarate hydratase, class II: J5M86_01260.
Step 6: Fumarate <=> Succinate. Quinone + Succinate <=> Hydroquinone + Fumarate (R02164, EC 1.3.5.1). Catalysed by succinate dehydrogenase flavoprotein subunit: J5M86_03820; succinate dehydrogenase iron-sulfur subunit: J5M86_03825, J5M86_14000; succinate dehydrogenase cytochrome b subunit: J5M86_03815, J5M86_14010.
Step 7: Succinate => Succinyl-CoA. ATP + Succinate + CoA <=> ADP + Orthophosphate + Succinyl-CoA (R00405, EC 6.2.1.5). Catalysed by succinyl-CoA synthetase alpha subunit: sucD (J5M86_03640); succinyl-CoA synthetase beta subunit: sucC (J5M86_03635).
Step 8: Succinyl-CoA => 2-Oxoglutarate. 2 Reduced ferredoxin + Succinyl-CoA + CO2 + 2 H+ <=> 2 Oxidized ferredoxin + 2-Oxoglutarate + CoA (R01197, EC 1.2.7.11, 1.2.7.3). Catalysed by 2-oxoglutarate/2-oxoacid ferredoxin oxidoreductase subunit alpha: J5M86_02735; 2-oxoglutarate/2-oxoacid ferredoxin oxidoreductase subunit beta: J5M86_02730.
Step 9: 2-Oxoglutarate => Isocitrate. Isocitrate + NADP+ <=> 2-Oxoglutarate + CO2 + NADPH + H+ (R00267, EC 1.1.1.42). Catalysed by isocitrate dehydrogenase: J5M86_03690.
Step 10: Isocitrate => cis-Aconitate. Isocitrate <=> cis-Aconitate + H2O (R01900, EC 4.2.1.3). Catalysed by aconitate hydratase: acnA (J5M86_08600).
Step 11: cis-Aconitate => Citrate. Citrate <=> cis-Aconitate + H2O (R01325, EC 4.2.1.3). Catalysed by aconitate hydratase: acnA.
Step 12: Citrate => (3S)-Citryl-CoA. Reaction R01322. No gene is listed for this step.
Step 13: (3S)-Citryl-CoA => Oxaloacetate + Acetyl-CoA. Reaction R00354. No gene is listed for this step.

[Further reactions]
* (S)-Methylmalonyl-CoA => (R)-Methylmalonyl-CoA. (R)-Methylmalonyl-CoA <=> (S)-Methylmalonyl-CoA (R02765, EC 5.1.99.1). Catalysed by methylmalonyl-CoA/ethylmalonyl-CoA epimerase: mce (J5M86_10395).
* (R)-Methylmalonyl-CoA <=> Succinyl-CoA (R00833, EC 5.4.99.2). Catalysed by methylmalonyl-CoA mutase: J5M86_03245, scpA (J5M86_03250).
* Acetoacetyl-CoA => Acetyl-CoA. 2 Acetyl-CoA <=> CoA + Acetoacetyl-CoA (R00238, EC 2.3.1.9). Catalysed by acetyl-CoA C-acetyltransferase: J5M86_12080, J5M86_03280, J5M86_10390.
* Formate + Tetrahydrofolate => 10-Formyltetrahydrofolate. Tetrahydrofolate + Formate + ATP <=> ADP + Orthophosphate + 10-Formyltetrahydrofolate (R00943, EC 6.3.4.3). Catalysed by formate--tetrahydrofolate ligase: J5M86_11295.
* 10-Formyltetrahydrofolate => 5,10-Methenyltetrahydrofolate. 5,10-Methenyltetrahydrofolate + H2O <=> 10-Formyltetrahydrofolate + H+ (R01655, EC 3.5.4.9). Catalysed by methylenetetrahydrofolate dehydrogenase (NADP+) / methenyltetrahydrofolate cyclohydrolase: J5M86_03670.
* 5,10-Methenyltetrahydrofolate => 5,10-Methylenetetrahydrofolate. 5,10-Methylenetetrahydrofolate + NADP+ <=> 5,10-Methenyltetrahydrofolate + NADPH (R01220, EC 1.5.1.5). Catalysed by methylenetetrahydrofolate dehydrogenase (NADP+) / methenyltetrahydrofolate cyclohydrolase: J5M86_03670.
* 5,10-Methylenetetrahydrofolate => 5-Methyltetrahydrofolate. 5-Methyltetrahydrofolate + NAD+ <=> 5,10-Methylenetetrahydrofolate + NADH + H+ (R07168, EC 1.5.1.54). Catalysed by methylenetetrahydrofolate reductase (NADH): metF (J5M86_08820).
* Acetate => Acetyl-CoA. ATP + Acetate + CoA <=> AMP + Diphosphate + Acetyl-CoA (R00235, EC 6.2.1.1). Catalysed by acetyl-CoA synthetase: J5M86_08690, acs (J5M86_10625).

[Modules complete in this genome]
* Phosphate acetyltransferase-acetate kinase pathway, acetyl-CoA => acetate (M00579)
